Cell cycle > interphase > G1 phase > DP transcription factor
Galdieria sulphuraria, MapMan bin assignment (Mercator4 X4, Ensembl Plants 39)

Identifier: 13.2.1.3
Parent bin: Cell cycle > interphase > G1 phase

Genes assigned to this bin (3):
- Gasu_07000 (transcription factor)
- Gasu_42570 (transcription factor DP-1)
- Gasu_02560 (transcription factor Dp, invertebrate)
